Pathway: Amino sugar and nucleotide sugar metabolism - Saccoglossus kowalevskii (acorn worm)
KEGG pathway sko00520
Organism: Saccoglossus kowalevskii (acorn worm) (Eukaryotes > Animals > other Deuterostomes > Hemichordates)
Projected from a reference pathway through KEGG orthologs, so not all of it need apply to this organism.
Class: Metabolism > Glycan biosynthesis and metabolism

UDP-GlcNAc biosynthesis, eukaryotes, Fru-6P => UDP-GlcNAc (module M00892, complete in this genome)
1) D-Fructose 6-phosphate => D-Glucosamine 6-phosphate. L-Glutamine + D-Fructose 6-phosphate <=> L-Glutamate + D-Glucosamine 6-phosphate (R00768, EC 2.6.1.16). Catalysed by glutamine---fructose-6-phosphate transaminase (isomerizing): 100373722.
2) D-Glucosamine 6-phosphate => N-Acetyl-D-glucosamine 6-phosphate. Acetyl-CoA + D-Glucosamine 6-phosphate <=> CoA + N-Acetyl-D-glucosamine 6-phosphate (R02058, EC 2.3.1.4). Catalysed by glucosamine-phosphate N-acetyltransferase: 100372194.
3) N-Acetyl-D-glucosamine 6-phosphate <=> N-Acetyl-alpha-D-glucosamine 1-phosphate (R08193, EC 5.4.2.3). Catalysed by phosphoacetylglucosamine mutase: 102802861.
4) N-Acetyl-alpha-D-glucosamine 1-phosphate => UDP-N-acetyl-alpha-D-glucosamine. UTP + N-Acetyl-alpha-D-glucosamine 1-phosphate <=> Diphosphate + UDP-N-acetyl-alpha-D-glucosamine (R00416, EC 2.7.7.23). Catalysed by UDP-N-acetylglucosamine/UDP-N-acetylgalactosamine diphosphorylase: 102808632.

UDP-Glc biosynthesis, Glc => UDP-Glc (module M00549, complete in this genome)
1) alpha-D-Glucose => alpha-D-Glucose 6-phosphate. ATP + alpha-D-Glucose <=> ADP + alpha-D-Glucose 6-phosphate (R01786, EC 2.7.1.1). Catalysed by hexokinase: 100367443, 100376318, 102807062.
2) alpha-D-Glucose 6-phosphate <=> D-Glucose 1-phosphate. D-Glucose 1-phosphate <=> alpha-D-Glucose 6-phosphate (R00959, EC 5.4.2.2). Catalysed by phosphoglucomutase: PGM1 (100367965).
3) D-Glucose 1-phosphate <=> UDP-glucose. UTP + D-Glucose 1-phosphate <=> Diphosphate + UDP-glucose (R00289, EC 2.7.7.9). Catalysed by UTP--glucose-1-phosphate uridylyltransferase: 100367761.

GDP-Man biosynthesis, Man => GDP-Man (module M01015, complete in this genome)
1) D-Mannose => D-Mannose 6-phosphate. ATP + D-Mannose <=> ADP + D-Mannose 6-phosphate (R01326, EC 2.7.1.1). Catalysed by hexokinase: 100367443, 100376318, 102807062.
2) D-Mannose 6-phosphate <=> D-Mannose 1-phosphate (R01818, EC 5.4.2.8). Catalysed by phosphomannomutase: 100376923.
3) D-Mannose 1-phosphate <=> GDP-mannose. GTP + D-Mannose 1-phosphate <=> Diphosphate + GDP-mannose (R00885, EC 2.7.7.13). Catalysed by mannose-1-phosphate guanylyltransferase: 100368026, 100370382.

GDP-L-Fuc biosynthesis, L-Fuc => GDP-L-Fuc (module M01001, complete in this genome)
1) L-Fucose => L-Fucose 1-phosphate. ATP + L-Fucose <=> ADP + L-Fucose 1-phosphate (R03161, EC 2.7.1.52). Catalysed by fucokinase: 102802389.
2) L-Fucose 1-phosphate <=> GDP-L-fucose. GTP + L-Fucose 1-phosphate <=> Diphosphate + GDP-L-fucose (R01951, EC 2.7.7.30). Catalysed by fucose-1-phosphate guanylyltransferase: 100368882.

UDP-Xyl/L-Ara biosynthesis, UDP-Glc => UDP-Xyl => UDP-L-Ala (module M00997, partly present)
1) UDP-glucose => UDP-glucuronate. UDP-glucose + H2O + 2 NAD+ <=> UDP-glucuronate + 2 NADH + 2 H+ (R00286, EC 1.1.1.22). Catalysed by UDPglucose 6-dehydrogenase: 102803466.
2) UDP-glucuronate => UDP-D-xylose. UDP-glucuronate <=> UDP-D-xylose + CO2 (R01384, EC 4.1.1.35). Catalysed by UDP-glucuronate decarboxylase: 100368292.
3) UDP-D-xylose <=> UDP-L-arabinose. Reaction R01473. No gene is listed for this step.

Further reactions
N-Acetyl-alpha-D-galactosamine 1-phosphate <=> UDP-N-acetyl-D-galactosamine. UTP + N-Acetyl-alpha-D-galactosamine 1-phosphate <=> Diphosphate + UDP-N-acetyl-D-galactosamine (R10183, EC 2.7.7.83). Catalysed by UDP-N-acetylglucosamine/UDP-N-acetylgalactosamine diphosphorylase: 102808632.
N-Acetyl-D-glucosamine => N-Acetyl-D-glucosamine 6-phosphate. ATP + N-Acetyl-D-glucosamine <=> ADP + N-Acetyl-D-glucosamine 6-phosphate (R01201, EC 2.7.1.59). Catalysed by N-acetylglucosamine kinase: 100375217.
D-Fructose 6-phosphate <=> D-Mannose 6-phosphate. D-Mannose 6-phosphate <=> D-Fructose 6-phosphate (R00772, EC 5.3.1.8). Catalysed by mannose-6-phosphate isomerase: 100370281.
alpha-D-Galactose 1-phosphate <=> UDP-alpha-D-galactose. UDP-glucose + alpha-D-Galactose 1-phosphate <=> D-Glucose 1-phosphate + UDP-alpha-D-galactose (R00955, EC 2.7.7.12). Catalysed by UDPglucose--hexose-1-phosphate uridylyltransferase: 100373779.
UDP-glucose <=> UDP-alpha-D-galactose (R00291, EC 5.1.3.2). Catalysed by UDP-glucose 4-epimerase: 100370520, 100372594.
D-Glucosamine 6-phosphate => D-Fructose 6-phosphate. D-Glucosamine 6-phosphate + H2O <=> D-Fructose 6-phosphate + Ammonia (R00765, EC 3.5.99.6). Catalysed by glucosamine-6-phosphate deaminase: 100377109.
Chitin => N-Acetyl-D-glucosamine. Chitin + H2O <=> N-Acetyl-D-glucosamine + Chitin (R01206, EC 3.2.1.14). Catalysed by chitinase: 100368386, 100376602.
N-Acetyl-D-glucosamine <=> N-Acetyl-D-mannosamine (R01207, EC 5.1.3.8). Catalysed by N-acylglucosamine 2-epimerase: 102801223.
N-Acetyl-D-mannosamine => N-Acetyl-D-mannosamine 6-phosphate. ATP + N-Acetyl-D-mannosamine <=> ADP + N-Acetyl-D-mannosamine 6-phosphate (R02705, EC 2.7.1.60). Catalysed by bifunctional UDP-N-acetylglucosamine 2-epimerase / N-acetylmannosamine kinase: 100367992.
N-Acetyl-D-glucosamine 6-phosphate => D-Glucosamine 6-phosphate. N-Acetyl-D-glucosamine 6-phosphate + H2O <=> D-Glucosamine 6-phosphate + Acetate (R02059, EC 3.5.1.25). Catalysed by N-acetylglucosamine-6-phosphate deacetylase: 100377815.
D-Glucosamine => D-Glucosamine 6-phosphate. ATP + D-Glucosamine <=> ADP + D-Glucosamine 6-phosphate (R01961, EC 2.7.1.1). Catalysed by hexokinase: 100367443, 100376318, 102807062.
Chitin => Chitobiose. Chitin + H2O <=> Chitobiose + Chitin (R02334, EC 3.2.1.14). Catalysed by chitinase: 100368386, 100376602.
Chitobiose => N-Acetyl-D-glucosamine. Chitobiose + H2O <=> 2 N-Acetyl-D-glucosamine (R00022, EC 3.2.1.52). Catalysed by hexosaminidase: 100378298, 102803743.
alpha-D-Glucose 6-phosphate <=> beta-D-Fructose 6-phosphate (R02740, EC 5.3.1.9). Catalysed by glucose-6-phosphate isomerase: 100366799.
alpha-D-Glucose 6-phosphate <=> D-Fructose 6-phosphate (R13199, EC 5.3.1.9). Catalysed by glucose-6-phosphate isomerase: 100366799.
D-Fructose => D-Fructose 6-phosphate. ATP + D-Fructose <=> ADP + D-Fructose 6-phosphate (R00760, EC 2.7.1.1). Catalysed by hexokinase: 100367443, 100376318, 102807062.
N-Acetyl-D-galactosamine => N-Acetyl-alpha-D-galactosamine 1-phosphate. N-Acetyl-D-galactosamine + ATP <=> N-Acetyl-alpha-D-galactosamine 1-phosphate + ADP (R08967, EC 2.7.1.157). Catalysed by N-acetylgalactosamine kinase: 100376157.

Modules complete in this genome
UDP-Glc biosynthesis, Glc => UDP-Glc (M00549)
UDP-GlcNAc biosynthesis, eukaryotes, Fru-6P => UDP-GlcNAc (M00892)
UDP-GlcNAc biosynthesis, GlcNAc => UDP-GlcNAc (M01003)
GDP-Man biosynthesis, Man => GDP-Man (M01015)
GDP-L-Fuc biosynthesis, L-Fuc => GDP-L-Fuc (M01001)
GDP-Man biosynthesis, Fru-6P => GDP-Man (M01000)
